One subsystem of Lactobacillus helsingborgensis strain Bma5 (Tjmoutinho/Lactobacillus), a genome-scale metabolic model of Lactobacillus helsingborgensis: 7 reactions and 10 genes.
The model file names no subsystems; reactions are grouped by the subsystem or pathway that their identifiers have in BiGG, VMH, KEGG or MetaCyc, so a group may be only a fragment of its pathway.

1. rxn02313, EC 1.1.1.-
   NADPH + H+ + L-Sorbose 1P ⇌ NADP + Sorbitol 6-phosphate  (cytosol)
   Genes: 1218494_._3_._peg_._449

2. D-sorbitol-6-phosphate:NAD 2-oxidoreductase, EC 1.1.1.140
   NAD + Sorbitol 6-phosphate ⇌ NADH + H+ + D-fructose-6-phosphate  (cytosol)
   Genes: (1218494_._3_._peg_._452 or 1218494_._3_._peg_._536 or 1218494_._3_._peg_._626) or (1218494_._3_._peg_._452 or 1218494_._3_._peg_._536 or 1218494_._3_._peg_._626)

3. ATP:6-deoxy-L-galactose 1-phosphotransferase, EC 2.7.1.52
   ATP + L-Fucose ⇌ ADP + H+ + L-Fucose 1-phosphate  (cytosol)
   Genes: 1218494_._3_._peg_._1612

4. ATP:D-fructose 1-phosphotransferase, EC 2.7.1.3
   ATP + D-Fructose ⇌ ADP + H+ + D-fructose-1-phosphate  (cytosol)
   Genes: 1218494_._3_._peg_._243 or 1218494_._3_._peg_._381

5. ATP:D-fructose-1-phosphate 6-phosphotransferase, EC 2.7.1.56
   ATP + D-fructose-1-phosphate ⇌ ADP + H+ + D-fructose-1,6-bisphosphate  (cytosol)
   Genes: 1218494_._3_._peg_._1612 or 1218494_._3_._peg_._1384

6. D-Fructose 1-phosphate D-glyceraldehyde-3-phosphate-lyase, EC 4.1.2.13
   D-fructose-1-phosphate ⇌ Glycerone-phosphate + D-Glyceraldehyde  (cytosol)
   Genes: 1218494_._3_._peg_._1297

7. L-Rhamnulose-1-phosphate lactaldehyde-lyase, EC 4.1.2.19
   L-Rhamnulose 1-phosphate ⇌ Glycerone-phosphate + L-Lactaldehyde  (cytosol)
   Genes: 1218494_._3_._peg_._601

Subsystem: Fructose and mannose metabolism